One subsystem of EMBL GEMs Zobellia galactanivorans DsiJT, a genome-scale metabolic model of Zobellia galactanivorans DsiJT: 5 reactions and 4 genes.
The model file names no subsystems; reactions are grouped by the subsystem or pathway that their identifiers have in BiGG, VMH, KEGG or MetaCyc, so a group may be only a fragment of its pathway.

- H+ + D-Lactaldehyde + NADH <=> (R)-Propane-1,2-diol + NAD+ in the cytosol. Lacaldehyde reductase (R-propane-1,2-diol forming) (EC 1.1.1.77), no gene assigned.
- Dihydroxyacetone phosphate => Methylglyoxal + Phosphate in the cytosol. Methylglyoxal synthase (EC 4.2.3.3), spontaneous (no gene).
- H+ + Methylglyoxal + NADPH => Acetol + NADP+ in the cytosol. Aldose reductase (methylglyoxal) (EC 1.1.1.-), encoded by WP_013992859.1.
- Reduced glutathione + Methylglyoxal => (R)-S-Lactoylglutathione in the cytosol. Lactoylglutathione lyase (EC 4.4.1.5), encoded by WP_013993044.1.
- H2O + (R)-S-Lactoylglutathione => Reduced glutathione + H+ + D-Lactate in the cytosol. Hydroxyacylglutathione hydrolase (EC 3.1.2.6), encoded by WP_013993943.1 or WP_013995751.1.

Genes: WP_013992859.1, WP_013993943.1, WP_013995751.1, WP_013993044.1

Subsystem: Methylglyoxal Metabolism